Pathway: Sulfur relay system - Streptomyces koelreuteriae
KEGG pathway skg04122
Organism: Streptomyces koelreuteriae (Prokaryotes > Bacteria > Actinomycetota > Streptomyces)
Derived from the reference map by orthology, which does not show that the pathway is active here.
Class: Genetic Information Processing > Folding, sorting and degradation

Interactions and regulation (reference wiring, genes placed by orthology):
  dndA/KJK29_10245 [iscS]/KJK29_28105 [iscS] activates KJK29_01050 [TST]/KJK29_08470 [TST]/KJK29_20295 [TST].
  KJK29_20280 [moaD]/KJK29_20835 [moaD]/KJK29_23485 [moaD] binds moeZ.
  KJK29_20280 [moaD]/KJK29_20835 [moaD]/KJK29_23485 [moaD] activates KJK29_11595 [MOCS2B].
  dndA/KJK29_10245 [iscS]/KJK29_28105 [iscS] activates moeZ.
  thiS activates KJK29_18625 [thiF].

Genes:
  KJK29_10245: cysteine desulfurase [K04487; EC 2.8.1.7]
  dndA (KJK29_16330): cysteine desulfurase DndA [K04487; EC 2.8.1.7]
  KJK29_28105: aminotransferase class V-fold PLP-dependent enzyme [K04487; EC 2.8.1.7]
  KJK29_01050: sulfurtransferase [K01011; EC 2.8.1.1, 2.8.1.2]
  KJK29_08470: sulfurtransferase [K01011; EC 2.8.1.1, 2.8.1.2]
  KJK29_20295: sulfurtransferase [K01011; EC 2.8.1.1, 2.8.1.2]
  mnmA (KJK29_10235): tRNA 2-thiouridine(34) synthase MnmA [K00566; EC 2.8.1.13]
  KJK29_11595: molybdenum cofactor biosynthesis protein MoaE [K03635; EC 2.8.1.12]
  KJK29_19795: radical SAM protein [K03639; EC 4.1.99.22]
  moaA (KJK29_30125): GTP 3',8-cyclase MoaA [K03639; EC 4.1.99.22]
  KJK29_20280: MoaD/ThiS family protein [K03636]
  KJK29_20835: MoaD/ThiS family protein [K03636]
  KJK29_23485: MoaD/ThiS family protein [K03636]
  moeZ (KJK29_11715): adenylyltransferase/sulfurtransferase MoeZ [K21147; EC 2.7.7.80, 2.7.7.-, 2.8.1.11, 2.8.1.-]
  moaC (KJK29_22060): cyclic pyranopterin monophosphate synthase MoaC [K03637; EC 4.6.1.17]
  thiS (KJK29_28360): sulfur carrier protein ThiS [K03154]
  KJK29_18625: ThiF family adenylyltransferase [K03148; EC 2.7.7.73]
  KJK29_23490: cysteine synthase [K21148; EC 2.5.1.113]
  KJK29_23480: M67 family metallopeptidase [K21140; EC 3.13.1.6]
